Sipa1
Organism: Rattus norvegicus (translated from human by orthology)
Identifier: E9PSX8

Regulation collected from pathway and interaction resources:
Signalling regulators without a cited paper, each inhibits Sipa1: Rap1a, Rap1b [KEGG, Wang]; Terf2ip [KEGG]
Binding partners, no direction known: A0A0G2K2H2 [InnateDB, Lit-BM-17; PMID 21988832]; Dlg4 [CA1, Cui2007, Wang; PMID 12059963]